A KEGG organism pathway
Organism: Pelagovum pacificum (Prokaryotes > Bacteria > Alphaproteobacteria > Pelagovum)
Derived from the reference map by orthology, which does not show that the pathway is active here.

## Reactions
Benzoyl phosphate => Benzoate. Benzoyl phosphate + H2O <=> Benzoate + Orthophosphate (R01421, EC 3.6.1.7). Catalysed by acylphosphatase: I8N54_15995.
Benzamide => Benzoate. Benzamide + H2O <=> Benzoate + Ammonia (R05590, EC 3.5.1.4). Catalysed by amidase: I8N54_02165.

Name of this pathway: Aminobenzoate degradation - Pelagovum pacificum
KEGG pathway ppaf00627
Class: Metabolism > Xenobiotics biodegradation and metabolism
